TCA / org >  transformation > TCA > 2-oxoglutarate dehydrogenase
Physcomitrium patens, MapMan bin assignment (MapMan 3, cosmoss V1.6)

Identifier: 8.1.5
Parent bin: TCA / org >  transformation

Genes assigned to this bin (6):
Pp1s2_220V6.1, Pp1s154_6V6.1, Pp1s270_51V6.1, Pp1s14_131V6.1, Pp1s154_6V6.2, Pp1s10_252V6.1
